MapMan bin: Protein homeostasis > protein quality control > ER Quality Control (ERQC) machinery > BiP chaperone system > ERdj3B-BiP-SDF2 chaperone complex > chaperone component BiP
Species: Vaccinium macrocarpon
Database: MapMan bin assignment (PLAZA 5.0)
Identifier: 19.1.1.2.1.1
Parent bin: Protein homeostasis > protein quality control > ER Quality Control (ERQC) machinery > BiP chaperone system > ERdj3B-BiP-SDF2 chaperone complex

Genes assigned to this bin (3):
- vmacro16953
- vmacro18914
- vmacro03690
